A KEGG organism pathway
Organism: Desulfurobacterium thermolithotrophum (Prokaryotes > Bacteria > Aquificota > Desulfurobacterium)
The steps and any description are KEGG's general ones. This genome's genes are matched to them by orthology.
Only part of this genome's gene assignments is listed here.

Reaction sequence 1:
1. IMP => Xanthosine 5'-phosphate. IMP + NAD+ + H2O <=> Xanthosine 5'-phosphate + NADH + H+ (R01130, EC 1.1.1.205). Catalysed by IMP dehydrogenase: Dester_1518.
2. Xanthosine 5'-phosphate => GMP. ATP + Xanthosine 5'-phosphate + Ammonia <=> AMP + Diphosphate + GMP (R01230, EC 6.3.5.2). Catalysed by GMP synthase (glutamine-hydrolysing): Dester_0068. Alternatively: ATP + Xanthosine 5'-phosphate + L-Glutamine + H2O <=> AMP + Diphosphate + GMP + L-Glutamate (R01231, EC 6.3.5.2). Catalysed by GMP synthase (glutamine-hydrolysing): Dester_0068.
3. GMP <=> GDP. ATP + GMP <=> ADP + GDP (R00332, EC 2.7.4.8). Catalysed by guanylate kinase: Dester_0178.
4. GDP <=> GTP. ATP + GDP <=> ADP + GTP (R00330, EC 2.7.4.6). Catalysed by nucleoside-diphosphate kinase: Dester_1089.

Reaction sequence 2:
1. IMP => N6-(1,2-Dicarboxyethyl)-AMP. GTP + IMP + L-Aspartate <=> GDP + Orthophosphate + N6-(1,2-Dicarboxyethyl)-AMP (R01135, EC 6.3.4.4). Catalysed by adenylosuccinate synthase: Dester_0020.
2. N6-(1,2-Dicarboxyethyl)-AMP => AMP. N6-(1,2-Dicarboxyethyl)-AMP <=> Fumarate + AMP (R01083, EC 4.3.2.2). Catalysed by adenylosuccinate lyase: Dester_0916.
3. AMP <=> ADP. ATP + AMP <=> 2 ADP (R00127, EC 2.7.4.3). Catalysed by adenylate kinase: Dester_0215; adenylate kinase: Dester_0118.
4. ADP <=> ATP. ATP + NDP <=> ADP + Nucleoside triphosphate (R00331, EC 2.7.4.6). Catalysed by nucleoside-diphosphate kinase: Dester_1089.

Reaction sequence 3:
1. ADP => dADP. dADP + Thioredoxin disulfide + H2O <=> Thioredoxin + ADP (R02017, EC 1.17.4.1). Catalysed by ribonucleoside-diphosphate reductase alpha chain: Dester_0256; ribonucleoside-diphosphate reductase beta chain: Dester_0257.
2. dADP <=> dATP. ATP + dADP <=> ADP + dATP (R01137, EC 2.7.4.6). Catalysed by nucleoside-diphosphate kinase: Dester_1089.
3. New starting compound: GDP => dGDP. dGDP + Thioredoxin disulfide + H2O <=> GDP + Thioredoxin (R02019, EC 1.17.4.1). Catalysed by ribonucleoside-diphosphate reductase alpha chain: Dester_0256; ribonucleoside-diphosphate reductase beta chain: Dester_0257.
4. dGDP <=> dGTP. ATP + dGDP <=> ADP + dGTP (R01857, EC 2.7.4.6). Catalysed by nucleoside-diphosphate kinase: Dester_1089.
5. New starting compound: CDP => dCDP. dCDP + Thioredoxin disulfide + H2O <=> Thioredoxin + CDP (R02024, EC 1.17.4.1). Catalysed by ribonucleoside-diphosphate reductase alpha chain: Dester_0256; ribonucleoside-diphosphate reductase beta chain: Dester_0257.
6. dCDP => dCTP. ATP + dCDP <=> ADP + dCTP (R02326, EC 2.7.4.6). Catalysed by nucleoside-diphosphate kinase: Dester_1089.
7. New starting compound: UDP => dUDP. dUDP + Thioredoxin disulfide + H2O <=> Thioredoxin + UDP (R02018, EC 1.17.4.1). Catalysed by ribonucleoside-diphosphate reductase alpha chain: Dester_0256; ribonucleoside-diphosphate reductase beta chain: Dester_0257.
8. dUDP => dUTP. ATP + dUDP <=> ADP + dUTP (R02331, EC 2.7.4.6). Catalysed by nucleoside-diphosphate kinase: Dester_1089.

Reaction sequence 4 (genes listed for only part of it):
1. 5-Phospho-alpha-D-ribose 1-diphosphate + L-Glutamine => 5-Phosphoribosylamine. 5-Phosphoribosylamine + Diphosphate + L-Glutamate <=> L-Glutamine + 5-Phospho-alpha-D-ribose 1-diphosphate + H2O (R01072, EC 2.4.2.14). Catalysed by amidophosphoribosyltransferase: Dester_1284.
2. 5-Phosphoribosylamine => 5'-Phosphoribosylglycinamide. ATP + 5-Phosphoribosylamine + Glycine <=> ADP + Orthophosphate + 5'-Phosphoribosylglycinamide (R04144, EC 6.3.4.13). Catalysed by phosphoribosylamine---glycine ligase: Dester_0424.
3. 5'-Phosphoribosylglycinamide => 5'-Phosphoribosyl-N-formylglycinamide. 10-Formyltetrahydrofolate + 5'-Phosphoribosylglycinamide <=> Tetrahydrofolate + 5'-Phosphoribosyl-N-formylglycinamide (R04325, EC 2.1.2.2). Catalysed by phosphoribosylglycinamide formyltransferase 1: Dester_1197. Alternatively: Formate + ATP + 5'-Phosphoribosylglycinamide <=> ADP + Orthophosphate + 5'-Phosphoribosyl-N-formylglycinamide (R06974, EC 6.3.1.21). Catalysed by phosphoribosylglycinamide formyltransferase 2: Dester_0625.
4. 5'-Phosphoribosyl-N-formylglycinamide => 2-(Formamido)-N1-(5'-phosphoribosyl)acetamidine. ATP + 5'-Phosphoribosyl-N-formylglycinamide + L-Glutamine + H2O <=> ADP + Orthophosphate + 2-(Formamido)-N1-(5'-phosphoribosyl)acetamidine + L-Glutamate (R04463, EC 6.3.5.3). Catalysed by phosphoribosylformylglycinamidine synthase subunit PurS: Dester_0725; phosphoribosylformylglycinamidine synthase subunit PurQ / glutaminase: Dester_0724; phosphoribosylformylglycinamidine synthase subunit PurL: Dester_1034.
5. 2-(Formamido)-N1-(5'-phosphoribosyl)acetamidine => Aminoimidazole ribotide. ATP + 2-(Formamido)-N1-(5'-phosphoribosyl)acetamidine <=> ADP + Orthophosphate + Aminoimidazole ribotide (R04208, EC 6.3.3.1). Catalysed by phosphoribosylformylglycinamidine cyclo-ligase: Dester_1196.
6. Aminoimidazole ribotide => 5-Carboxyamino-1-(5-phospho-D-ribosyl)imidazole. Reaction R07404.
7. 5-Carboxyamino-1-(5-phospho-D-ribosyl)imidazole <=> 1-(5-Phospho-D-ribosyl)-5-amino-4-imidazolecarboxylate (R07405, EC 5.4.99.18). Catalysed by 5-(carboxyamino)imidazole ribonucleotide mutase: Dester_0059.
8. 1-(5-Phospho-D-ribosyl)-5-amino-4-imidazolecarboxylate <=> 1-(5'-Phosphoribosyl)-5-amino-4-(N-succinocarboxamide)-imidazole. ATP + 1-(5-Phospho-D-ribosyl)-5-amino-4-imidazolecarboxylate + L-Aspartate <=> ADP + Orthophosphate + 1-(5'-Phosphoribosyl)-5-amino-4-(N-succinocarboxamide)-imidazole (R04591, EC 6.3.2.6). Catalysed by phosphoribosylaminoimidazole-succinocarboxamide synthase: Dester_1285.
9. 1-(5'-Phosphoribosyl)-5-amino-4-(N-succinocarboxamide)-imidazole <=> 1-(5'-Phosphoribosyl)-5-amino-4-imidazolecarboxamide. 1-(5'-Phosphoribosyl)-5-amino-4-(N-succinocarboxamide)-imidazole <=> Fumarate + 1-(5'-Phosphoribosyl)-5-amino-4-imidazolecarboxamide (R04559, EC 4.3.2.2). Catalysed by adenylosuccinate lyase: Dester_0916.
10. 1-(5'-Phosphoribosyl)-5-amino-4-imidazolecarboxamide => 1-(5'-Phosphoribosyl)-5-formamido-4-imidazolecarboxamide. 10-Formyltetrahydrofolate + 1-(5'-Phosphoribosyl)-5-amino-4-imidazolecarboxamide <=> Tetrahydrofolate + 1-(5'-Phosphoribosyl)-5-formamido-4-imidazolecarboxamide (R04560, EC 2.1.2.3). Catalysed by phosphoribosylaminoimidazolecarboxamide formyltransferase / IMP cyclohydrolase: Dester_0983.
11. 1-(5'-Phosphoribosyl)-5-formamido-4-imidazolecarboxamide <=> IMP. IMP + H2O <=> 1-(5'-Phosphoribosyl)-5-formamido-4-imidazolecarboxamide (R01127, EC 3.5.4.10). Catalysed by phosphoribosylaminoimidazolecarboxamide formyltransferase / IMP cyclohydrolase: Dester_0983.

Reaction sequence 5 (genes listed for only part of it):
1. AMP => IMP. Reaction R00181.
2. IMP => Inosine. IMP + H2O <=> Inosine + Orthophosphate (R01126, EC 3.1.3.5). Catalysed by 5'/3'-nucleotidase: Dester_1530.
3. From the substrate of step 1: AMP => Adenosine. AMP + H2O <=> Adenosine + Orthophosphate (R00183, EC 3.1.3.5). Catalysed by 5'/3'-nucleotidase: Dester_1530.
4. Adenosine => Inosine. Adenosine + H2O <=> Inosine + Ammonia (R01560, EC 3.5.4.4). Catalysed by purine-nucleoside/S-methyl-5'-thioadenosine phosphorylase / adenosine deaminase: Dester_0073.
5. Inosine <=> Hypoxanthine. Inosine + Orthophosphate <=> Hypoxanthine + alpha-D-Ribose 1-phosphate (R01863, EC 2.4.2.1). Catalysed by purine-nucleoside phosphorylase: Dester_0931; purine-nucleoside/S-methyl-5'-thioadenosine phosphorylase / adenosine deaminase: Dester_0073.
6. Hypoxanthine => Xanthine. Reaction R01768 or R01769.
7. Xanthine => Urate. Reaction R02103 or R02107.

Reaction sequence 6 (genes listed for only part of it):
1. GMP => Guanosine. GMP + H2O <=> Guanosine + Orthophosphate (R01227, EC 3.1.3.5). Catalysed by 5'/3'-nucleotidase: Dester_1530.
2. Guanosine <=> Guanine. Guanosine + Orthophosphate <=> Guanine + alpha-D-Ribose 1-phosphate (R02147, EC 2.4.2.1). Catalysed by purine-nucleoside phosphorylase: Dester_0931; purine-nucleoside/S-methyl-5'-thioadenosine phosphorylase / adenosine deaminase: Dester_0073.
3. Guanine => Xanthine. Reaction R01676.
4. Xanthine => Urate. Reaction R02103 or R02107.

Further reactions:
- D-Ribose 5-phosphate => 5-Phospho-alpha-D-ribose 1-diphosphate. ATP + D-Ribose 5-phosphate <=> AMP + 5-Phospho-alpha-D-ribose 1-diphosphate (R01049, EC 2.7.6.1). Catalysed by ribose-phosphate pyrophosphokinase: Dester_0911.
- 1-(5'-Phosphoribosyl)-5-amino-4-imidazolecarboxamide <=> 5-Amino-4-imidazolecarboxyamide. 1-(5'-Phosphoribosyl)-5-amino-4-imidazolecarboxamide + Diphosphate <=> 5-Amino-4-imidazolecarboxyamide + 5-Phospho-alpha-D-ribose 1-diphosphate (R04378, EC 2.4.2.7). Catalysed by adenine phosphoribosyltransferase: Dester_1159.
- Hypoxanthine => IMP. IMP + Diphosphate <=> Hypoxanthine + 5-Phospho-alpha-D-ribose 1-diphosphate (R01132, EC 2.4.2.8). Catalysed by hypoxanthine phosphoribosyltransferase: Dester_1038.
- Adenine <=> Deoxyadenosine. Deoxyadenosine + Orthophosphate <=> Adenine + 2-Deoxy-D-ribose 1-phosphate (R02557, EC 2.4.2.1). Catalysed by purine-nucleoside phosphorylase: Dester_0931.
- dAMP <=> dADP. ATP + dAMP <=> ADP + dADP (R01547, EC 2.7.4.3). Catalysed by adenylate kinase: Dester_0215; adenylate kinase: Dester_0118.
- dAMP <=> Deoxyadenosine. dAMP + H2O <=> Deoxyadenosine + Orthophosphate (R02088, EC 3.1.3.5). Catalysed by 5'/3'-nucleotidase: Dester_1530.
- Deoxyinosine <=> Hypoxanthine. Deoxyinosine + Orthophosphate <=> Hypoxanthine + 2-Deoxy-D-ribose 1-phosphate (R02748, EC 2.4.2.1). Catalysed by purine-nucleoside phosphorylase: Dester_0931.
- AMP <=> Adenine. AMP + Diphosphate <=> Adenine + 5-Phospho-alpha-D-ribose 1-diphosphate (R00190, EC 2.4.2.7). Catalysed by adenine phosphoribosyltransferase: Dester_1159.
- Inosine <=> IMP. ATP + Inosine <=> ADP + IMP (R01131, EC 2.7.1.73). Catalysed by nucleoside kinase: Dester_0039.
- Adenosine <=> Adenine. Adenosine + Orthophosphate <=> Adenine + alpha-D-Ribose 1-phosphate (R01561, EC 2.4.2.1). Catalysed by purine-nucleoside phosphorylase: Dester_0931; purine-nucleoside/S-methyl-5'-thioadenosine phosphorylase / adenosine deaminase: Dester_0073.
- Xanthine => Xanthosine 5'-phosphate. Xanthosine 5'-phosphate + Diphosphate <=> Xanthine + 5-Phospho-alpha-D-ribose 1-diphosphate (R02142, EC 2.4.2.8). Catalysed by hypoxanthine phosphoribosyltransferase: Dester_1038.
- Xanthosine 5'-phosphate => Xanthosine. Xanthosine 5'-phosphate + H2O <=> Xanthosine + Orthophosphate (R02719, EC 3.1.3.5). Catalysed by 5'/3'-nucleotidase: Dester_1530.
- Xanthosine <=> Xanthine. Xanthosine + Orthophosphate <=> Xanthine + alpha-D-Ribose 1-phosphate (R02297, EC 2.4.2.1). Catalysed by purine-nucleoside phosphorylase: Dester_0931.
- ADP => P1,P4-Bis(5'-adenosyl)tetraphosphate. ADP + ATP <=> Orthophosphate + P1,P4-Bis(5'-adenosyl)tetraphosphate (R00126, EC 2.7.7.53). Catalysed by ATP adenylyltransferase: Dester_0430.
- ATP => AMP. ATP + H2O <=> AMP + Diphosphate (R00087, EC 3.6.1.9). Catalysed by nucleoside triphosphate diphosphatase: Dester_1329.
- ATP => dATP. ATP + Formate <=> dATP + CO2 + H2O (R11634, EC 1.1.98.6). Catalysed by ribonucleoside-triphosphate reductase (formate): Dester_0251.
- GMP <=> Guanosine. ATP + Guanosine <=> ADP + GMP (R01228, EC 2.7.1.73). Catalysed by nucleoside kinase: Dester_0039.
- Guanine => GMP. GMP + Diphosphate <=> Guanine + 5-Phospho-alpha-D-ribose 1-diphosphate (R01229, EC 2.4.2.8). Catalysed by hypoxanthine phosphoribosyltransferase: Dester_1038.
- dGTP => dGMP. dGTP + H2O <=> dGMP + Diphosphate (R01855, EC 3.6.1.-). Catalysed by XTP/dITP diphosphohydrolase: Dester_0014.
- dGMP <=> Deoxyguanosine. dGMP + H2O <=> Deoxyguanosine + Orthophosphate (R01968, EC 3.1.3.5). Catalysed by 5'/3'-nucleotidase: Dester_1530.
- dGMP <=> dGDP. ATP + dGMP <=> ADP + dGDP (R02090, EC 2.7.4.8). Catalysed by guanylate kinase: Dester_0178.
- N6-Succino-2-amino-2'-deoxyadenylate => dZMP. N6-Succino-2-amino-2'-deoxyadenylate <=> dZMP + Fumarate (R12851, EC 4.3.2.2). Catalysed by adenylosuccinate lyase: Dester_0916.
- dZMP => dZDP. dZMP + ATP <=> dZDP + ADP (R12852, EC 2.7.4.8). Catalysed by guanylate kinase: Dester_0178.
- dZDP => dZTP. dZDP + ATP <=> dZTP + ADP (R12853, EC 2.7.4.6). Catalysed by nucleoside-diphosphate kinase: Dester_1089.
- Deoxyguanosine <=> Guanine. Deoxyguanosine + Orthophosphate <=> Guanine + 2-Deoxy-D-ribose 1-phosphate (R01969, EC 2.4.2.1). Catalysed by purine-nucleoside phosphorylase: Dester_0931.
- GTP => GMP. GTP + H2O <=> GMP + Diphosphate (R00426, EC 3.6.1.9). Catalysed by nucleoside triphosphate diphosphatase: Dester_1329.
- GTP => Guanosine 3'-diphosphate 5'-triphosphate. ATP + GTP <=> AMP + Guanosine 3'-diphosphate 5'-triphosphate (R00429, EC 2.7.6.5). Catalysed by GTP diphosphokinase / guanosine-3',5'-bis(diphosphate) 3'-diphosphatase: Dester_0011.
- Guanosine 3'-diphosphate 5'-triphosphate <=> Guanosine 3',5'-bis(diphosphate). Guanosine 3'-diphosphate 5'-triphosphate + H2O <=> Guanosine 3',5'-bis(diphosphate) + Orthophosphate (R03409, EC 3.6.1.11, 3.6.1.40). Catalysed by exopolyphosphatase / guanosine-5'-triphosphate,3'-diphosphate pyrophosphatase: Dester_0597, Dester_1012.
- Guanosine 3',5'-bis(diphosphate) <=> GDP. Guanosine 3',5'-bis(diphosphate) + H2O <=> GDP + Diphosphate (R00336, EC 3.1.7.2). Catalysed by GTP diphosphokinase / guanosine-3',5'-bis(diphosphate) 3'-diphosphatase: Dester_0011.
- GTP => dGTP. GTP + Formate <=> dGTP + CO2 + H2O (R11633, EC 1.1.98.6). Catalysed by ribonucleoside-triphosphate reductase (formate): Dester_0251.
- IDP <=> ITP. ATP + IDP <=> ADP + ITP (R00722, EC 2.7.4.6). Catalysed by nucleoside-diphosphate kinase: Dester_1089.
- ITP => IMP. ITP + H2O <=> IMP + Diphosphate (R00720, EC 3.6.1.66). Catalysed by XTP/dITP diphosphohydrolase: Dester_0014; nucleoside triphosphate diphosphatase: Dester_1329.
- XTP => Xanthosine 5'-phosphate. XTP + H2O <=> Xanthosine 5'-phosphate + Diphosphate (R02720, EC 3.6.1.66). Catalysed by XTP/dITP diphosphohydrolase: Dester_0014.
- dIDP <=> dITP. ATP + dIDP <=> ADP + dITP (R03530, EC 2.7.4.6). Catalysed by nucleoside-diphosphate kinase: Dester_1089.
- dITP => 2'-Deoxyinosine 5'-phosphate. dITP + H2O <=> 2'-Deoxyinosine 5'-phosphate + Diphosphate (R03531, EC 3.6.1.66). Catalysed by XTP/dITP diphosphohydrolase: Dester_0014.
- 2',3'-Cyclic AMP => 3'-AMP. 2',3'-Cyclic AMP + H2O <=> 3'-AMP (R03537, EC 3.1.4.16). Catalysed by 2',3'-cyclic-nucleotide 2'-phosphodiesterase: Dester_0433.
- 3'-AMP => Adenosine. 3'-AMP + H2O <=> Adenosine + Orthophosphate (R01562, EC 3.1.3.6). Catalysed by 5'/3'-nucleotidase: Dester_1530.
- 2',3'-Cyclic GMP => Guanosine 3'-phosphate. 2',3'-Cyclic GMP + H2O <=> Guanosine 3'-phosphate (R05135, EC 3.1.4.16). Catalysed by 2',3'-cyclic-nucleotide 2'-phosphodiesterase: Dester_0433.
- Guanosine 3'-phosphate => Guanosine. Guanosine 3'-phosphate + H2O <=> Guanosine + Orthophosphate (R02148, EC 3.1.3.6). Catalysed by 5'/3'-nucleotidase: Dester_1530.
- Sulfate => Adenylyl sulfate. ATP + Sulfate <=> Diphosphate + Adenylyl sulfate (R00529, EC 2.7.7.4). Catalysed by sulfate adenylyltransferase: Dester_1354.
- Adenylyl sulfate => 3'-Phosphoadenylyl sulfate. ATP + Adenylyl sulfate <=> ADP + 3'-Phosphoadenylyl sulfate (R00509, EC 2.7.1.25). Catalysed by adenylylsulfate kinase: Dester_1353.
- Adenylyl sulfate => P1,P4-Bis(5'-adenosyl)tetraphosphate. Adenylyl sulfate + ATP <=> Sulfate + P1,P4-Bis(5'-adenosyl)tetraphosphate (R01618, EC 2.7.7.53). Catalysed by ATP adenylyltransferase: Dester_0430.

The pathway described above: Purine metabolism - Desulfurobacterium thermolithotrophum
KEGG pathway dte00230
Class: Metabolism > Nucleotide metabolism

Modules complete in this genome:
- Adenine ribonucleotide biosynthesis, IMP => ADP,ATP (M00049)
- Guanine ribonucleotide biosynthesis, IMP => GDP,GTP (M00050)
- Deoxyribonucleotide biosynthesis, ADP/GDP/CDP/UDP => dATP/dGTP/dCTP/dUTP (M00053)
- PRPP biosynthesis, ribose-5P => PRPP (M00005)
